Carbohydrate metabolism > starch metabolism > biosynthesis > starch branching enzyme
Fragaria vesca, MapMan bin assignment (PLAZA 5.0)

Identifier: 3.2.2.5
Parent bin: Carbohydrate metabolism > starch metabolism > biosynthesis

Genes assigned to this bin (4):
- FvH4_3g23220
- FvH4_2g37410
- FvH4_2g37381
- FvH4_6g18120
